A KEGG organism pathway
Organism: Borrelia venezuelensis (Prokaryotes > Bacteria > Spirochaetota > Borrelia)
The steps and any description are KEGG's general ones. This genome's genes are matched to them by orthology.

[Reactions]
  L-Aspartate => N6-(1,2-Dicarboxyethyl)-AMP. GTP + IMP + L-Aspartate <=> GDP + Orthophosphate + N6-(1,2-Dicarboxyethyl)-AMP (R01135, EC 6.3.4.4). Catalysed by adenylosuccinate synthase: bvRMA01_000415.
  N6-(1,2-Dicarboxyethyl)-AMP => Fumarate. N6-(1,2-Dicarboxyethyl)-AMP <=> Fumarate + AMP (R01083, EC 4.3.2.2). Catalysed by adenylosuccinate lyase: bvRMA01_000416.

The pathway described above: Alanine, aspartate and glutamate metabolism - Borrelia venezuelensis
KEGG pathway bvw00250
Class: Metabolism > Amino acid metabolism
